A KEGG organism pathway
Organism: Flavobacterium keumense (Prokaryotes > Bacteria > Bacteroidota > Flavobacterium)
Projected from a reference pathway through KEGG orthologs, so not all of it need apply to this organism.
Only part of this genome's gene assignments is listed here.

## Reaction sequence 1
1) Acetyl-[acyl-carrier protein] + Malonyl-[acyl-carrier protein] => Acetoacetyl-[acp]. Acetyl-[acyl-carrier protein] + Malonyl-[acyl-carrier protein] <=> Acetoacetyl-[acp] + CO2 + Acyl-carrier protein (R04355, EC 2.3.1.179). Catalysed by 3-oxoacyl-[acyl-carrier-protein] synthase II: fabF (MG292_03685).
2) Acetoacetyl-[acp] <=> (3R)-3-Hydroxybutanoyl-[acyl-carrier protein]. (3R)-3-Hydroxybutanoyl-[acyl-carrier protein] + NADP+ <=> Acetoacetyl-[acp] + NADPH + H+ (R04533, EC 1.1.1.100). Catalysed by 3-oxoacyl-[acyl-carrier protein] reductase: fabG (MG292_08755).
3) (3R)-3-Hydroxybutanoyl-[acyl-carrier protein] <=> But-2-enoyl-[acyl-carrier protein]. (3R)-3-Hydroxybutanoyl-[acyl-carrier protein] <=> But-2-enoyl-[acyl-carrier protein] + H2O (R04428, EC 4.2.1.59). Catalysed by UDP-3-O-[3-hydroxymyristoyl] N-acetylglucosamine deacetylase / 3-hydroxyacyl-[acyl-carrier-protein] dehydratase: MG292_08800.
4) But-2-enoyl-[acyl-carrier protein] <=> Butyryl-[acp]. Butyryl-[acp] + NAD+ <=> But-2-enoyl-[acyl-carrier protein] + NADH + H+ (R04429, EC 1.3.1.9). Catalysed by enoyl-[acyl-carrier protein] reductase / trans-2-enoyl-CoA reductase (NAD+): MG292_09005; enoyl-[acyl-carrier protein] reductase II: MG292_06020.
5) Butyryl-[acp] + Malonyl-[acyl-carrier protein] => 3-Oxohexanoyl-[acp]. Butyryl-[acp] + Malonyl-[acyl-carrier protein] <=> 3-Oxohexanoyl-[acp] + CO2 + Acyl-carrier protein (R04952, EC 2.3.1.179). Catalysed by 3-oxoacyl-[acyl-carrier-protein] synthase II: fabF.
6) 3-Oxohexanoyl-[acp] <=> (3R)-3-Hydroxyhexanoyl-[acyl-carrier protein]. (3R)-3-Hydroxyhexanoyl-[acyl-carrier protein] + NADP+ <=> 3-Oxohexanoyl-[acp] + NADPH + H+ (R04953, EC 1.1.1.100). Catalysed by 3-oxoacyl-[acyl-carrier protein] reductase: fabG.
7) (3R)-3-Hydroxyhexanoyl-[acyl-carrier protein] <=> trans-Hex-2-enoyl-[acp]. (3R)-3-Hydroxyhexanoyl-[acyl-carrier protein] <=> trans-Hex-2-enoyl-[acp] + H2O (R04954, EC 4.2.1.59). Catalysed by UDP-3-O-[3-hydroxymyristoyl] N-acetylglucosamine deacetylase / 3-hydroxyacyl-[acyl-carrier-protein] dehydratase: MG292_08800.
8) trans-Hex-2-enoyl-[acp] <=> Hexanoyl-[acp]. Hexanoyl-[acp] + NAD+ <=> trans-Hex-2-enoyl-[acp] + NADH + H+ (R04955, EC 1.3.1.9). Catalysed by enoyl-[acyl-carrier protein] reductase / trans-2-enoyl-CoA reductase (NAD+): MG292_09005; enoyl-[acyl-carrier protein] reductase II: MG292_06020.
9) Hexanoyl-[acp] + Malonyl-[acyl-carrier protein] => 3-Oxooctanoyl-[acp]. Hexanoyl-[acp] + Malonyl-[acyl-carrier protein] <=> 3-Oxooctanoyl-[acp] + CO2 + Acyl-carrier protein (R04957, EC 2.3.1.179). Catalysed by 3-oxoacyl-[acyl-carrier-protein] synthase II: fabF.
10) 3-Oxooctanoyl-[acp] <=> (3R)-3-Hydroxyoctanoyl-[acyl-carrier protein]. (3R)-3-Hydroxyoctanoyl-[acyl-carrier protein] + NADP+ <=> 3-Oxooctanoyl-[acp] + NADPH + H+ (R04536, EC 1.1.1.100). Catalysed by 3-oxoacyl-[acyl-carrier protein] reductase: fabG.
11) (3R)-3-Hydroxyoctanoyl-[acyl-carrier protein] <=> trans-Oct-2-enoyl-[acp]. (3R)-3-Hydroxyoctanoyl-[acyl-carrier protein] <=> trans-Oct-2-enoyl-[acp] + H2O (R04537, EC 4.2.1.59). Catalysed by UDP-3-O-[3-hydroxymyristoyl] N-acetylglucosamine deacetylase / 3-hydroxyacyl-[acyl-carrier-protein] dehydratase: MG292_08800.
12) trans-Oct-2-enoyl-[acp] <=> Octanoyl-[acp]. Octanoyl-[acp] + NAD+ <=> trans-Oct-2-enoyl-[acp] + NADH + H+ (R04958, EC 1.3.1.9). Catalysed by enoyl-[acyl-carrier protein] reductase / trans-2-enoyl-CoA reductase (NAD+): MG292_09005; enoyl-[acyl-carrier protein] reductase II: MG292_06020.
13) Octanoyl-[acp] + Malonyl-[acyl-carrier protein] => 3-Oxodecanoyl-[acp]. Octanoyl-[acp] + Malonyl-[acyl-carrier protein] <=> 3-Oxodecanoyl-[acp] + CO2 + Acyl-carrier protein (R04960, EC 2.3.1.179). Catalysed by 3-oxoacyl-[acyl-carrier-protein] synthase II: fabF.
14) 3-Oxodecanoyl-[acp] <=> (3R)-3-Hydroxydecanoyl-[acyl-carrier protein]. (3R)-3-Hydroxydecanoyl-[acyl-carrier protein] + NADP+ <=> 3-Oxodecanoyl-[acp] + NADPH (R04534, EC 1.1.1.100). Catalysed by 3-oxoacyl-[acyl-carrier protein] reductase: fabG.
15) (3R)-3-Hydroxydecanoyl-[acyl-carrier protein] <=> trans-Dec-2-enoyl-[acp]. (3R)-3-Hydroxydecanoyl-[acyl-carrier protein] <=> trans-Dec-2-enoyl-[acp] + H2O (R04535, EC 4.2.1.59). Catalysed by UDP-3-O-[3-hydroxymyristoyl] N-acetylglucosamine deacetylase / 3-hydroxyacyl-[acyl-carrier-protein] dehydratase: MG292_08800.
16) trans-Dec-2-enoyl-[acp] <=> Decanoyl-[acp]. Decanoyl-[acp] + NAD+ <=> trans-Dec-2-enoyl-[acp] + NADH + H+ (R04961, EC 1.3.1.9). Catalysed by enoyl-[acyl-carrier protein] reductase / trans-2-enoyl-CoA reductase (NAD+): MG292_09005; enoyl-[acyl-carrier protein] reductase II: MG292_06020.
17) Decanoyl-[acp] + Malonyl-[acyl-carrier protein] => 3-Oxododecanoyl-[acp]. Decanoyl-[acp] + Malonyl-[acyl-carrier protein] <=> 3-Oxododecanoyl-[acp] + CO2 + Acyl-carrier protein (R04963, EC 2.3.1.179). Catalysed by 3-oxoacyl-[acyl-carrier-protein] synthase II: fabF.
18) 3-Oxododecanoyl-[acp] <=> (3R)-3-Hydroxydodecanoyl-[acyl-carrier protein]. (3R)-3-Hydroxydodecanoyl-[acyl-carrier protein] + NADP+ <=> 3-Oxododecanoyl-[acp] + NADPH + H+ (R04964, EC 1.1.1.100). Catalysed by 3-oxoacyl-[acyl-carrier protein] reductase: fabG.
19) (3R)-3-Hydroxydodecanoyl-[acyl-carrier protein] <=> trans-Dodec-2-enoyl-[acp]. (3R)-3-Hydroxydodecanoyl-[acyl-carrier protein] <=> trans-Dodec-2-enoyl-[acp] + H2O (R04965, EC 4.2.1.59). Catalysed by UDP-3-O-[3-hydroxymyristoyl] N-acetylglucosamine deacetylase / 3-hydroxyacyl-[acyl-carrier-protein] dehydratase: MG292_08800.
20) trans-Dodec-2-enoyl-[acp] <=> Dodecanoyl-[acyl-carrier protein]. Dodecanoyl-[acyl-carrier protein] + NAD+ <=> trans-Dodec-2-enoyl-[acp] + NADH + H+ (R04724, EC 1.3.1.9). Catalysed by enoyl-[acyl-carrier protein] reductase / trans-2-enoyl-CoA reductase (NAD+): MG292_09005; enoyl-[acyl-carrier protein] reductase II: MG292_06020.
21) Dodecanoyl-[acyl-carrier protein] + Malonyl-[acyl-carrier protein] => 3-Oxotetradecanoyl-[acp]. Dodecanoyl-[acyl-carrier protein] + Malonyl-[acyl-carrier protein] <=> 3-Oxotetradecanoyl-[acp] + CO2 + Acyl-carrier protein (R04726, EC 2.3.1.179). Catalysed by 3-oxoacyl-[acyl-carrier-protein] synthase II: fabF.
22) 3-Oxotetradecanoyl-[acp] <=> (3R)-3-Hydroxytetradecanoyl-[acyl-carrier protein]. (3R)-3-Hydroxytetradecanoyl-[acyl-carrier protein] + NADP+ <=> 3-Oxotetradecanoyl-[acp] + NADPH + H+ (R04566, EC 1.1.1.100). Catalysed by 3-oxoacyl-[acyl-carrier protein] reductase: fabG.
23) (3R)-3-Hydroxytetradecanoyl-[acyl-carrier protein] <=> trans-Tetradec-2-enoyl-[acp]. (3R)-3-Hydroxytetradecanoyl-[acyl-carrier protein] <=> trans-Tetradec-2-enoyl-[acp] + H2O (R04568, EC 4.2.1.59). Catalysed by UDP-3-O-[3-hydroxymyristoyl] N-acetylglucosamine deacetylase / 3-hydroxyacyl-[acyl-carrier-protein] dehydratase: MG292_08800.
24) trans-Tetradec-2-enoyl-[acp] <=> Tetradecanoyl-[acp]. Tetradecanoyl-[acp] + NAD+ <=> trans-Tetradec-2-enoyl-[acp] + NADH + H+ (R04966, EC 1.3.1.9). Catalysed by enoyl-[acyl-carrier protein] reductase / trans-2-enoyl-CoA reductase (NAD+): MG292_09005; enoyl-[acyl-carrier protein] reductase II: MG292_06020.
25) Tetradecanoyl-[acp] + Malonyl-[acyl-carrier protein] => 3-Oxohexadecanoyl-[acp]. Tetradecanoyl-[acp] + Malonyl-[acyl-carrier protein] <=> 3-Oxohexadecanoyl-[acp] + CO2 + Acyl-carrier protein (R04968, EC 2.3.1.179). Catalysed by 3-oxoacyl-[acyl-carrier-protein] synthase II: fabF.
26) 3-Oxohexadecanoyl-[acp] <=> (3R)-3-Hydroxypalmitoyl-[acyl-carrier protein]. (3R)-3-Hydroxypalmitoyl-[acyl-carrier protein] + NADP+ <=> 3-Oxohexadecanoyl-[acp] + NADPH + H+ (R04543, EC 1.1.1.100). Catalysed by 3-oxoacyl-[acyl-carrier protein] reductase: fabG.
27) (3R)-3-Hydroxypalmitoyl-[acyl-carrier protein] <=> trans-Hexadec-2-enoyl-[acp]. (3R)-3-Hydroxypalmitoyl-[acyl-carrier protein] <=> trans-Hexadec-2-enoyl-[acp] + H2O (R04544, EC 4.2.1.59). Catalysed by UDP-3-O-[3-hydroxymyristoyl] N-acetylglucosamine deacetylase / 3-hydroxyacyl-[acyl-carrier-protein] dehydratase: MG292_08800.
28) trans-Hexadec-2-enoyl-[acp] <=> Hexadecanoyl-[acp]. Hexadecanoyl-[acp] + NAD+ <=> trans-Hexadec-2-enoyl-[acp] + NADH + H+ (R04969, EC 1.3.1.9). Catalysed by enoyl-[acyl-carrier protein] reductase / trans-2-enoyl-CoA reductase (NAD+): MG292_09005; enoyl-[acyl-carrier protein] reductase II: MG292_06020.

## Reaction sequence 2 (genes listed for only part of it)
1) Acetyl-CoA <=> Malonyl-CoA. ATP + Acetyl-CoA + HCO3- <=> ADP + Orthophosphate + Malonyl-CoA (R00742, EC 6.4.1.2). Catalysed by acetyl-CoA carboxylase, biotin carboxylase subunit: accC (MG292_03880); acetyl-CoA carboxylase carboxyl transferase subunit alpha: MG292_06330; acetyl-CoA carboxylase carboxyl transferase subunit beta: accD (MG292_04750); acetyl-CoA carboxylase biotin carboxyl carrier protein: accB (MG292_03875).
2) Malonyl-CoA => Malonyl-[acyl-carrier protein]. Malonyl-CoA + Acyl-carrier protein <=> CoA + Malonyl-[acyl-carrier protein] (R01626, EC 2.3.1.39). Catalysed by [acyl-carrier-protein] S-malonyltransferase: fabD (MG292_01135).
3) From the substrate of step 1: Acetyl-CoA => Acetyl-[acyl-carrier protein]. Reaction R01624.
4) Acetyl-[acyl-carrier protein] + Malonyl-[acyl-carrier protein] => Acetoacetyl-[acp]. Reaction R04355 (fabF), as in step 1 of reaction sequence 1.
  Alternative to steps 3-4: Acetyl-CoA + Malonyl-[acyl-carrier protein] => Acetoacetyl-[acp]. Acetyl-CoA + Malonyl-[acyl-carrier protein] <=> Acetoacetyl-[acp] + CoA + CO2 (R10707, EC 2.3.1.180). Catalysed by 3-oxoacyl-[acyl-carrier-protein] synthase III: MG292_03870, MG292_05275, MG292_05885.

## Further reactions
  Hexadecanoic acid => Palmitoyl-CoA. ATP + Hexadecanoic acid + CoA <=> AMP + Palmitoyl-CoA + Diphosphate (R01280, EC 6.2.1.3). Catalysed by long-chain-fatty-acid---CoA ligase: MG292_10210.
  Acyl-[acyl-carrier protein] + Malonyl-[acyl-carrier protein] => 3-Oxoacyl-[acyl-carrier protein]. Acyl-[acyl-carrier protein] + Malonyl-[acyl-carrier protein] <=> 3-Oxoacyl-[acyl-carrier protein] + CO2 + Acyl-carrier protein (R02768, EC 2.3.1.179). Catalysed by 3-oxoacyl-[acyl-carrier-protein] synthase II: fabF.
  3-Oxoacyl-[acyl-carrier protein] <=> (3R)-3-Hydroxyacyl-[acyl-carrier protein]. (3R)-3-Hydroxyacyl-[acyl-carrier protein] + NADP+ <=> 3-Oxoacyl-[acyl-carrier protein] + NADPH + H+ (R02767, EC 1.1.1.100). Catalysed by 3-oxoacyl-[acyl-carrier protein] reductase: fabG.
  (3R)-3-Hydroxyacyl-[acyl-carrier protein] <=> trans-2,3-Dehydroacyl-[acyl-carrier protein]. (3R)-3-Hydroxyacyl-[acyl-carrier protein] <=> trans-2,3-Dehydroacyl-[acyl-carrier protein] + H2O (R10208, EC 4.2.1.59). Catalysed by UDP-3-O-[3-hydroxymyristoyl] N-acetylglucosamine deacetylase / 3-hydroxyacyl-[acyl-carrier-protein] dehydratase: MG292_08800.
  trans-2,3-Dehydroacyl-[acyl-carrier protein] <=> Acyl-[acyl-carrier protein]. Acyl-[acyl-carrier protein] + NAD+ <=> trans-2,3-Dehydroacyl-[acyl-carrier protein] + NADH + H+ (R01403, EC 1.3.1.9). Catalysed by enoyl-[acyl-carrier protein] reductase / trans-2-enoyl-CoA reductase (NAD+): MG292_09005; enoyl-[acyl-carrier protein] reductase II: MG292_06020.
  Hexadecanoyl-[acp] + Malonyl-[acyl-carrier protein] => 3-Oxostearoyl-[acp]. Hexadecanoyl-[acp] + Malonyl-[acyl-carrier protein] <=> 3-Oxostearoyl-[acp] + Acyl-carrier protein + CO2 (R07762, EC 2.3.1.179). Catalysed by 3-oxoacyl-[acyl-carrier-protein] synthase II: fabF.
  3-Oxostearoyl-[acp] <=> (3R)-3-Hydroxyoctadecanoyl-[acyl-carrier protein]. 3-Oxostearoyl-[acp] + NADPH + H+ <=> (3R)-3-Hydroxyoctadecanoyl-[acyl-carrier protein] + NADP+ (R07763, EC 1.1.1.100). Catalysed by 3-oxoacyl-[acyl-carrier protein] reductase: fabG.
  (2E)-Octadecenoyl-[acp] <=> Octadecanoyl-[acyl-carrier protein]. (2E)-Octadecenoyl-[acp] + NADH + H+ <=> Octadecanoyl-[acyl-carrier protein] + NAD+ (R07765, EC 1.3.1.9). Catalysed by enoyl-[acyl-carrier protein] reductase II: MG292_06020.
  Octadecanoyl-[acyl-carrier protein] => Oleoyl-[acyl-carrier protein]. Octadecanoyl-[acyl-carrier protein] + 2 Reduced ferredoxin + Oxygen + 2 H+ <=> Oleoyl-[acyl-carrier protein] + 2 Oxidized ferredoxin + 2 H2O (R03370, EC 1.14.19.2). Catalysed by acyl-[acyl-carrier protein] desaturase: MG292_03260.
  Hexadecanoyl-[acp] => Hexadecenoyl-[acyl-carrier protein]. Hexadecanoyl-[acp] + 2 Reduced ferredoxin + Oxygen + 2 H+ <=> Hexadecenoyl-[acyl-carrier protein] + 2 Oxidized ferredoxin + 2 H2O (R08161, EC 1.14.19.2). Catalysed by acyl-[acyl-carrier protein] desaturase: MG292_03260.
  Long-chain fatty acid => Long-chain acyl-CoA. ATP + Long-chain fatty acid + CoA <=> AMP + Diphosphate + Long-chain acyl-CoA (R00390, EC 6.2.1.3). Catalysed by long-chain-fatty-acid---CoA ligase: MG292_10210.

Name of this pathway: Fatty acid biosynthesis - Flavobacterium keumense
KEGG pathway fke00061
Class: Metabolism > Lipid metabolism

## Modules complete in this genome
  beta-Oxidation, acyl-CoA synthesis (M00086)
  Fatty acid biosynthesis, initiation (M00082)
  Fatty acid biosynthesis, elongation (M00083)
